Organism: Thermus parvatiensis. Proteins placed by automatic annotation (unreviewed entries).

Sub-pathway: agmatine from L-arginine
Step 1 of 1: arginine decarboxylase (EC 4.1.1.19). Genes: speA (RLTM_09124, H7GHS0), speA (AV541_02555, A0A120HT33)
  L-arginine + H(+) = agmatine + CO2 [RHEA:17641]

Pathway: agmatine biosynthesis (amine and polyamine biosynthesis) in Thermus parvatiensis.
